Rnf214
Organism: Mus musculus (translated from human by orthology)
Evidence: text mining, prediction, high-throughput screens or automatic expansion of pathway diagrams; not curated as such by hand
Identifier: Q8BFU3
Protein name: RING finger protein 214

Text-mined or predicted regulation:
Transcription factors without a cited paper, each regulates transcription of Rnf214: Cebpa, Foxp1, Gata3, Prdm14, Sox2, Stat1 [PAZAR, DoRothEA confidence D]